A KEGG organism pathway
Organism: Dictyoglomus thermophilum (Prokaryotes > Bacteria > Dictyoglomota > Dictyoglomus)
Derived from the reference map by orthology, which does not show that the pathway is active here.

## Reactions
  L-Methionine => S-Adenosyl-L-methionine. Orthophosphate + Diphosphate + S-Adenosyl-L-methionine <=> ATP + L-Methionine + H2O (R00177, EC 2.5.1.6). Catalysed by S-adenosylmethionine synthetase: DICTH_0772.
  cis-beta-D-Glucosyl-2-hydroxycinnamate => cis-2-Hydroxycinnamate. cis-beta-D-Glucosyl-2-hydroxycinnamate + H2O <=> cis-2-Hydroxycinnamate + D-Glucose (R04998, EC 3.2.1.21). Catalysed by beta-glucosidase: DICTH_0047, DICTH_0262, DICTH_1614, DICTH_1949; beta-glucosidase: DICTH_0359, DICTH_1689.

Name of this pathway: Biosynthesis of various plant secondary metabolites - Dictyoglomus thermophilum
KEGG pathway dth00999
Class: Metabolism > Biosynthesis of other secondary metabolites
